Pathway: Aminoacyl-tRNA biosynthesis - Desulfitobacterium dehalogenans
KEGG pathway ddh00970
Organism: Desulfitobacterium dehalogenans (Prokaryotes > Bacteria > Clostridia > Desulfitobacterium)
Derived from the reference map by orthology, which does not show that the pathway is active here.
Class: Genetic Information Processing > Translation

## Reactions
  L-Glutamate => L-Glutamyl-tRNA(Gln). ATP + L-Glutamate + tRNA(Gln) <=> AMP + Diphosphate + L-Glutamyl-tRNA(Gln) (R03651, EC 6.1.1.24). Catalysed by nondiscriminating glutamyl-tRNA synthetase: Desde_0399.
  L-Glutamate => L-Glutamyl-tRNA(Glu). tRNA(Glu) + L-Glutamate + ATP <=> L-Glutamyl-tRNA(Glu) + Diphosphate + AMP (R05578, EC 6.1.1.24). Catalysed by nondiscriminating glutamyl-tRNA synthetase: Desde_0399.

## Other genes on the map
  Desde_0134: tRNA-Ala [K14218]
  Desde_0245: tRNA-Ala [K14218]
  Desde_2119: tRNA-Ala [K14218]
  Desde_2619: tRNA-Ala [K14218]
  Desde_0011: tRNA-Arg [K14219]
  Desde_2085: tRNA-Arg [K14219]
  Desde_2100: tRNA-Arg [K14219]
  Desde_2481: tRNA-Arg [K14219]
  Desde_2625: tRNA-Arg [K14219]
  Desde_3763: tRNA-Arg [K14219]
  Desde_2089: tRNA-Asn [K14220]
  Desde_2104: tRNA-Asn [K14220]
  Desde_3577: tRNA-Asn [K14220]
  Desde_0157: tRNA-Asp [K14221]
  Desde_2079: tRNA-Asp [K14221]
  Desde_2094: tRNA-Asp [K14221]
  Desde_0160: tRNA-Cys [K14222]
  Desde_2082: tRNA-Gln [K14223]
  Desde_2097: tRNA-Gln [K14223]
  Desde_2077: tRNA-Glu [K14224]
  Desde_2092: tRNA-Glu [K14224]
  Desde_3575: tRNA-Glu [K14224]
  Desde_4218: tRNA-Glu [K14224]
  Desde_0159: tRNA-Gly [K14225]
  Desde_2084: tRNA-Gly [K14225]
  Desde_2091: tRNA-Gly [K14225]
  Desde_2099: tRNA-Gly [K14225]
  Desde_2106: tRNA-Gly [K14225]
  Desde_2112: tRNA-Gly [K14225]
  Desde_2624: tRNA-Gly [K14225]
  Desde_3762: tRNA-His [K14226]
  Desde_0133: tRNA-Ile [K14227]
  Desde_0244: tRNA-Ile [K14227]
  Desde_2118: tRNA-Ile [K14227]
  Desde_2620: tRNA-Ile [K14227]
  Desde_0161: tRNA-Leu [K14228]
  Desde_1930: tRNA-Leu [K14228]
  Desde_2087: tRNA-Leu [K14228]
  Desde_2102: tRNA-Leu [K14228]
  Desde_2783: tRNA-Leu [K14228]
  Desde_3754: tRNA-Leu [K14228]
  Desde_0977: tRNA-Lys [K14229]
  Desde_2083: tRNA-Lys [K14229]
  Desde_2098: tRNA-Lys [K14229]
  Desde_4224: tRNA-Lys [K14229]
  Desde_0407: tRNA-Met [K14230]
  Desde_2081: tRNA-Met [K14230]
  Desde_2090: tRNA-Met [K14230]
  Desde_2096: tRNA-Met [K14230]
  Desde_2105: tRNA-Met [K14230]
  Desde_3576: tRNA-Met [K14230]
  Desde_0158: tRNA-Phe [K14231]
  Desde_4217: tRNA-Phe [K14231]
  Desde_2260: tRNA-Pro [K14232]
  Desde_2822: tRNA-Pro [K14232]
  Desde_3764: tRNA-Pro [K14232]
  Desde_0010: tRNA-Ser [K14233]
  Desde_0013: tRNA-Ser [K14233]
  Desde_0034: tRNA-Ser [K14233]
  Desde_2088: tRNA-Ser [K14233]
  Desde_2103: tRNA-Ser [K14233]
  Desde_0675: tRNA-Thr [K14234]
  Desde_0679: tRNA-Thr [K14234]
  Desde_2086: tRNA-Thr [K14234]
  Desde_2101: tRNA-Thr [K14234]
  Desde_2438: tRNA-Trp [K14235]
  Desde_0406: tRNA-Tyr [K14236]
  Desde_2080: tRNA-Tyr [K14236]
  Desde_2095: tRNA-Tyr [K14236]
  Desde_0156: tRNA-Val [K14237]
  Desde_0162: tRNA-Val [K14237]
  Desde_2078: tRNA-Val [K14237]
  Desde_2093: tRNA-Val [K14237]
  Desde_0476: tRNA-Sec [K14238]
  Desde_3633: tRNA-Sec [K14238]
  Desde_1419: glutamyl-tRNA(Gln) and/or aspartyl-tRNA(Asn) amidotransferase,
  Desde_3958: glutamyl-tRNA(Gln) and/or aspartyl-tRNA(Asn) amidotransferase,
  Desde_1420: glutamyl-tRNA(Gln) and/or aspartyl-tRNA(Asn) amidotransferase,
  Desde_3957: glutamyl-tRNA(Gln) and/or aspartyl-tRNA(Asn) amidotransferase,
  Desde_1418: glutamyl-tRNA(Gln) and/or aspartyl-tRNA(Asn) amidotransferase,
